One subsystem of AGORA2 Neisseria macacae ATCC 33926, a genome-scale metabolic model of Neisseria macacae ATCC 33926, version 2.01: 18 reactions and 22 genes.
Reactions are grouped by the subsystem they have in other AGORA2 strains.

- Citrate <=> Isocitrate in the cytoplasm. Aconitase (EC 4.2.1.3), encoded by 997348.4.1862_3.peg.
- Isocitrate + NADP+ => 2-Oxoglutarate + CO2 + NADPH in the cytoplasm. Isocitrate Dehydrogenase (NADP) (EC 1.1.1.42), encoded by 997348.4.968_10.peg or 997348.4.968_10.peg.
- 2-Oxoglutarate + H+ + Thiamine diphosphate => 3-Carboxy-1-hydroxypropyl-ThPP + CO2 in the cytoplasm. 2-oxoglutarate dehydrogenase (EC 1.2.4.2), encoded by 997348.4.2021_11.peg or 997348.4.2022_12.peg or 997348.4.2025_13.peg.
- 3-Carboxy-1-hydroxypropyl-ThPP + lipoamide <=> S-Succinyldihydrolipoamide + Thiamine diphosphate in the cytoplasm. 3-Carboxy-1-hydroxypropyl-ThPP:lipoamide (EC 1.2.4.2), encoded by 997348.4.2021_11.peg or 997348.4.2022_12.peg or 997348.4.2025_13.peg.
- Citrate + CoA + H+ <=> Acetyl-CoA + H2O + Oxaloacetate in the cytoplasm. Oxaloacetate synthase, reversible (EC 2.3.3.1, 2.3.3.3, 4.1.3.7), encoded by 997348.4.2020.peg.
- L-malate + NAD+ <=> H+ + NADH + Oxaloacetate in the cytoplasm. Malate Dehydrogenase (EC 1.1.1.299, 1.1.1.37), encoded by 997348.4.1340_38.peg.
- ITP(3-) + Oxaloacetate => CO2 + IDP(3-) + Phosphoenolpyruvate in the cytoplasm. ITP oxaloacetate carboxy lyase adding ITP phosphoenolpyruvate forming, irreversible, encoded by g.28897.CDS.2332 or g.28897.CDS.2210.
- FADH2 + Ubiquinone-8 <=> FAD + Ubiquinol-8 in the cytoplasm. succinate dehyrdogenase (EC 1.3.99.1), encoded by (g.28897.CDS.2239 and g.28897.CDS.2199) or g.28897.CDS.2020 or g.28897.CDS.2146.
- Fumarate + Ubiquinol-8 => Ubiquinone-8 + Succinate in the cytoplasm. fumarate reductase (EC 1.3.99.1), no gene assigned.
- FAD + Succinate => FADH2 + Fumarate in the cytoplasm. succinate dehydrogenase, encoded by g.28897.CDS.2020 or g.28897.CDS.2146 or (g.28897.CDS.2199 and unknown gene and g.28897.CDS.2239).
- Fumarate + H2O <=> L-malate in the cytoplasm. Fumarase (EC 4.2.1.2), encoded by 997348.4.1057_36.peg or 997348.4.946_34.peg or 997348.4.947_34.peg.
- FAD + L-malate => FADH2 + Oxaloacetate in the cytoplasm. (S)-Malate:FAD oxidoreductase, irreversible, encoded by g.28897.CDS.265.
- L-malate + Ubiquinone-8 => Oxaloacetate + Ubiquinol-8 in the cytoplasm. Malate dehydrogenase (ubiquinone 8 as acceptor) (EC 1.1.5.4), encoded by 997348.4.192_40.peg.
- L-malate + Menaquinone 8 => Menaquinol 8 + Oxaloacetate in the cytoplasm. Malate dehydrogenase (menaquinone 8 as acceptor) (EC 1.1.5.4), encoded by 997348.4.192_40.peg.
- Ubiquinone-8 + Succinate => Fumarate + Ubiquinol-8 in the cytoplasm. succinate dehydrogenase (irreversible) (EC 1.3.5.2), encoded by 997348.4.2015_29.peg or 997348.4.2016_33.peg.
- Menaquinone 8 + Succinate => Fumarate + Menaquinol 8 in the cytoplasm. succinate dehydrogenase (irreversible) (menaquinone8), encoded by 997348.4.2015_29.peg or 997348.4.2016_33.peg.
- ATP + CoA + Succinate <=> ADP + phosphate + Succinyl-CoA in the cytoplasm. succinyl-CoA synthetase (ADP-forming) (EC 6.2.1.5), encoded by 997348.4.2027_21.peg or 997348.4.2028_20.peg.
- dihydrolipoamide + Succinyl-CoA => S-Succinyldihydrolipoamide + CoA in the cytoplasm. succinyl-CoA:enzyme N6-(dihydrolipoyl)lysine S-succinyltransferase, irreversible, encoded by 997348.4.2021_11.peg or 997348.4.2022_12.peg or 997348.4.2025_13.peg.

Genes: 997348.4.2021_11.peg, 997348.4.2022_12.peg, 997348.4.2025_13.peg, 997348.4.1862_3.peg, 997348.4.1057_36.peg, 997348.4.946_34.peg, 997348.4.947_34.peg, 997348.4.968_10.peg, g.28897.CDS.265, 997348.4.1340_38.peg, 997348.4.192_40.peg, g.28897.CDS.2332, g.28897.CDS.2210, 997348.4.2020.peg, g.28897.CDS.2020, g.28897.CDS.2146, g.28897.CDS.2199, g.28897.CDS.2239, 997348.4.2015_29.peg, 997348.4.2016_33.peg, 997348.4.2027_21.peg, 997348.4.2028_20.peg

Subsystem: Citric acid cycle